Pyruvate metabolism in Flavobacterium urocaniciphilum DSM 27078
Subsystem of EMBL GEMs Flavobacterium urocaniciphilum DSM 27078, a genome-scale metabolic model of Flavobacterium urocaniciphilum DSM 27078. It holds 4 reactions and 2 genes.
The model file names no subsystems; reactions are grouped by the subsystem or pathway that their identifiers have in BiGG, VMH, KEGG or MetaCyc, so a group may be only a fragment of its pathway.

1. Acetate kinase, EC 2.7.2.15
   Acetate + ATP <-> Acetyl phosphate + ADP  (cytosol)
   Genes: WP_091466012.1

2. Acetyl-CoA synthetase, EC 6.2.1.1
   Acetate + ATP + CoA -> Acetyl-CoA + AMP + Diphosphate  (cytosol)
   Genes: WP_091465126.1

3. Aldose reductase (acetol)
   Acetol + H+ + NADPH -> (S)-Propane-1,2-diol + NADP+  (cytosol)

4. D-lactate dehydrogenase, EC 1.1.1.28
   D-Lactate + NAD+ <-> H+ + NADH + Pyruvate  (cytosol)